# Ascorbate Metabolism (SMP0384695, PW393019)

Organism: Bacteroides nordii CL02T12C05
Category: Metabolite Pathway / Metabolic
Propagated by homology from SMP0000814

## Summary
E. coli is able to utilize L-ascorbate (vitamin C) as the sole source of carbon under anaerobic and aerobic conditions. Ascorbic acid in the cytoplasm is processed through a spontaneous reaction with a hydrogen ion and hydrogen peroxide, producing water, dehydroascorbic acid and ascorbic acid. Dehydroascorbic acid reacts with water spontaneously producing an isomer, dehydroascorbate (bicyclic form). The compound then loses a hydrogen ion resulting in a 2,3-Diketo-L-gulonate which is then reduced through a NADH dependent 2,3 diketo-L-gulonate reductase, releasing a NAD and 3-Dehydro-L-gulonate. 3-Dehydro-L-gulonate is phosphorylated through an ATP mediated L-xylulose/3-keto-L-gulonate kinase resulting in an ADP, hydrogen ion and a 3-Keto-L-gulonate 6 phosphate. L-ascorbate can also be imported and converted to L-ascorbate-6-phosphate by the L-ascorbate PTS transporter. L-ascorbate-6-phosphate reacts with a probable L-ascorbate-6-phosphate lactonase ulaG, resulting in a 3-keto-L-gulonate 6-phosphate. The compound 3-keto-L-gulonate 6-phosphate can then be processed aerobically or anaerobically. Aerobic: 3-keto-L-gulonate 6-phosphate is decarboxylated by a 3-keto-L-gulonate-6-phosphate decarboxylase ulaD, releasing carbon dioxide and L-xylulose-5-phosphate, which is then changed into an isomer by L-ribulose-5-phosphate 3-epimerase ulaE, resulting in L-ribulose 5-phosphate. The product also changes into a different isomer through a L-ribulose-5-phosphate 4-epimerase ulaF resulting in Xylulose 5-phosphate, which is finally used as part of the pentose phosphate pathway. Anaerobic: 3-keto-L-gulonate 6-phosphate is decarboxylated by 3-keto-L-gulonate 6-phosphate decarboxylase sgbH, releasing carbon dioxide and L-xylulose-5-phosphate, which is changed into an isomer by predicted L-xylulose 5-phosphate 3-epimerase, resulting in L-ribulose 5-phosphate. The product again changes into a different isomer through a L-ribulose-5-phosphate 4-epimerase resulting in Xylulose 5-phosphate. Xylulose 5-phosphate then continues as part of the pentose phosphate pathway. Expression of the ula regulon is regulated by the L-ascorbate 6-phosphate-binding repressor UlaR and by cAMP-CRP. Under aerobic conditions, metabolism of L-ascorbate is hindered by the special reactivity and toxicity of this compound in the presence of oxygen.

## Reactions among these elements
1. Hydrogen peroxide + Hydrogen Ion + 2 Ascorbic acid => Dehydroascorbic acid + Ascorbic acid + 2 Water
2. Dehydroascorbic acid => 2,3-Diketo-L-gulonate + Hydrogen Ion
3. Dehydroascorbic acid + Water => dehydroascorbate (bicyclic form)
4. dehydroascorbate (bicyclic form) => Hydrogen Ion + 2,3-Diketo-L-gulonate

## Proteins
Carbohydrate kinase; Alkaline phosphatase; Orotidine 5'-phosphate decarboxylase; Mannonate dehydratase; Membrane protein; Histidine kinase; Aspartokinase

## Genes in the diagram
HMPREF1068_02853, HMPREF1068_02492, HMPREF1068_01402, pyrF, HMPREF1068_00516, HMPREF1068_03442, uxuA, HMPREF1068_03854, HMPREF1068_04203, HMPREF1068_03522, HMPREF1068_04022

## Compounds and other labels in the diagram
2,3-Diketo-L-gulonate; 3-Dehydro-L-gulonate; 3-keto-L-gulonate 6-phosphate; Adenosine diphosphate; Adenosine triphosphate; Ascorbic acid; Carbon dioxide; dehydroascorbate (bicyclic form); Dehydroascorbic acid; Hydrogen Ion; Hydrogen peroxide; L-ascorbate 6-phosphate;  L-ribulose 5-phosphate; L-xylulose -5-phosphate; NAD; NADH; Phosphate; Protein; Water; Xylulose 5-phosphate